Organism: Romboutsia hominis. Proteins placed by automatic annotation (unreviewed entries).

Sub-pathway: (S)-tetrahydrodipicolinate from L-aspartate
Step 1 of 4: aspartate kinase (EC 2.7.2.4). Genes: FRIFI_2007 (A0A2P2BT37)
  L-aspartate + ATP = 4-phospho-L-aspartate + ADP [RHEA:23776]
Step 2 of 4: aspartate-semialdehyde dehydrogenase (EC 1.2.1.11). Genes: asd (FRIFI_0169, A0A2P2BMS2)
  L-aspartate 4-semialdehyde + phosphate + NADP(+) = 4-phospho-L-aspartate + NADPH + H(+) [RHEA:24284]
Step 3 of 4: 4-hydroxy-tetrahydrodipicolinate synthase (EC 4.3.3.7). Genes: dapA (FRIFI_0168, A0A2P2BMT6)
  L-aspartate 4-semialdehyde + pyruvate = (2S,4S)-4-hydroxy-2,3,4,5-tetrahydrodipicolinate + H2O + H(+) [RHEA:34171]
Step 4 of 4: 4-hydroxy-tetrahydrodipicolinate reductase (EC 1.17.1.8). Genes: dapB (FRIFI_0167, A0A2P2BMV3)
  (S)-2,3,4,5-tetrahydrodipicolinate + NADP(+) + H2O = (2S,4S)-4-hydroxy-2,3,4,5-tetrahydrodipicolinate + NADPH + H(+) [RHEA:35331]
  (S)-2,3,4,5-tetrahydrodipicolinate + NAD(+) + H2O = (2S,4S)-4-hydroxy-2,3,4,5-tetrahydrodipicolinate + NADH + H(+) [RHEA:35323]

Sub-pathway: LL-2,6-diaminopimelate from (S)-tetrahydrodipicolinate (acetylase route)
Step 1 of 3: tetrahydrodipicolinate N-acetyltransferase (EC 2.3.1.89). Genes: dapH (FRIFI_0166, A0A2P2BMU8)
  (S)-2,3,4,5-tetrahydrodipicolinate + acetyl-CoA + H2O = L-2-acetamido-6-oxoheptanedioate + CoA [RHEA:13085]

Sub-pathway: DL-2,6-diaminopimelate from LL-2,6-diaminopimelate
Step 1 of 1: diaminopimelate epimerase (EC 5.1.1.7). Genes: dapF (FRIFI_2224, A0A2P2BTU1)
  (2S,6S)-2,6-diaminopimelate = meso-2,6-diaminopimelate [RHEA:15393]

Pathway: L-lysine biosynthesis via DAP pathway (amino-acid biosynthesis) in Romboutsia hominis.
